Organism: Dongibacter bovis. Proteins placed by automatic annotation (unreviewed entries).

Sub-pathway: D-glyceraldehyde 3-phosphate and glycerone phosphate from D-tagatose 6-phosphate
Step 1 of 2: tagatose-6-phosphate kinase (EC 2.7.1.144). Genes: pfkB (HF878_06810, A0A848B5I9)
  D-tagatofuranose 6-phosphate + ATP = D-tagatofuranose 1,6-bisphosphate + ADP + H(+) [RHEA:12420]

Pathway: D-tagatose 6-phosphate degradation (carbohydrate metabolism) in Dongibacter bovis.
